Pathway: Carbon fixation in photosynthetic organisms - Sulfurimonas aquatica
KEGG pathway saqt00710
Organism: Sulfurimonas aquatica (Prokaryotes > Bacteria > Campylobacterota > Sulfurimonas)
The steps and any description are KEGG's general ones. This genome's genes are matched to them by orthology.
Only part of this genome's gene assignments is listed here.
Class: Metabolism > Energy metabolism

Reductive pentose phosphate cycle (Calvin cycle) (module M00165, partly present)
1) CO2 + D-Ribulose 1,5-bisphosphate => 3-Phospho-D-glycerate. Reaction R00024.
2) 3-Phospho-D-glycerate => 3-Phospho-D-glyceroyl phosphate. ATP + 3-Phospho-D-glycerate <=> ADP + 3-Phospho-D-glyceroyl phosphate (R01512, EC 2.7.2.3). Catalysed by phosphoglycerate kinase: pgk (GJV85_07375), pgk (GJV85_11160).
3) 3-Phospho-D-glyceroyl phosphate => D-Glyceraldehyde 3-phosphate. D-Glyceraldehyde 3-phosphate + Orthophosphate + NAD+ <=> 3-Phospho-D-glyceroyl phosphate + NADH + H+ (R01061, EC 1.2.1.12). Catalysed by glyceraldehyde 3-phosphate dehydrogenase (phosphorylating): gap (GJV85_07390), gap (GJV85_11165).
4) D-Glyceraldehyde 3-phosphate <=> Glycerone phosphate (R01015, EC 5.3.1.1). Catalysed by triosephosphate isomerase (TIM): GJV85_11155.
5) D-Glyceraldehyde 3-phosphate + Glycerone phosphate => D-Fructose 1,6-bisphosphate. D-Fructose 1,6-bisphosphate <=> Glycerone phosphate + D-Glyceraldehyde 3-phosphate (R01068, EC 4.1.2.13). Catalysed by fructose-bisphosphate aldolase, class II: fbaA (GJV85_10315).
6) D-Fructose 1,6-bisphosphate => D-Fructose 6-phosphate. D-Fructose 1,6-bisphosphate + H2O <=> D-Fructose 6-phosphate + Orthophosphate (R00762, EC 3.1.3.11). Catalysed by fructose-1,6-bisphosphatase I: GJV85_06615.
7) D-Fructose 6-phosphate + D-Glyceraldehyde 3-phosphate <=> D-Erythrose 4-phosphate + D-Xylulose 5-phosphate (R01067, EC 2.2.1.1). Catalysed by transketolase: tkt (GJV85_01535).
8) D-Erythrose 4-phosphate + Glycerone phosphate => Sedoheptulose 1,7-bisphosphate. Sedoheptulose 1,7-bisphosphate <=> Glycerone phosphate + D-Erythrose 4-phosphate (R01829, EC 4.1.2.13). Catalysed by fructose-bisphosphate aldolase, class II: fbaA.
9) From the product of step 7: D-Erythrose 4-phosphate + D-Fructose 6-phosphate => Sedoheptulose 7-phosphate + D-Glyceraldehyde 3-phosphate. Sedoheptulose 7-phosphate + D-Glyceraldehyde 3-phosphate <=> D-Erythrose 4-phosphate + D-Fructose 6-phosphate (R08575, EC 2.2.1.2). Catalysed by transaldolase: GJV85_10180.
10) From the product of step 8: Sedoheptulose 1,7-bisphosphate => Sedoheptulose 7-phosphate. Reaction R01845.
11) Sedoheptulose 7-phosphate + D-Glyceraldehyde 3-phosphate <=> D-Ribose 5-phosphate + D-Xylulose 5-phosphate (R01641, EC 2.2.1.1). Catalysed by transketolase: tkt.
12) D-Ribose 5-phosphate <=> D-Ribulose 5-phosphate (R01056, EC 5.3.1.6). Catalysed by ribose 5-phosphate isomerase B: rpiB (GJV85_06195).
13) From the product of step 11: D-Xylulose 5-phosphate => D-Ribulose 5-phosphate. D-Ribulose 5-phosphate <=> D-Xylulose 5-phosphate (R01529, EC 5.1.3.1). Catalysed by ribulose-phosphate 3-epimerase: rpe (GJV85_02960).
14) D-Ribulose 5-phosphate => D-Ribulose 1,5-bisphosphate. Reaction R01523.

Further reactions
- Oxaloacetate => (S)-Malate. (S)-Malate + NAD+ <=> Oxaloacetate + NADH + H+ (R00342, EC 1.1.1.37). Catalysed by malate dehydrogenase: mdh (GJV85_06690).
- Oxaloacetate => Phosphoenolpyruvate. ATP + Oxaloacetate <=> ADP + Phosphoenolpyruvate + CO2 (R00341, EC 4.1.1.49). Catalysed by phosphoenolpyruvate carboxykinase (ATP): pckA (GJV85_10890).
